RNA processing > organelle machinery > RNA modification > C-to-U RNA editing > PPR-type RNA editing factor activities > RNA editing factor (PGN)
Glycine max, MapMan bin assignment (MapMan store resource 533)

Identifier: 16.6.2.2.4.64
Parent bin: RNA processing > organelle machinery > RNA modification > C-to-U RNA editing > PPR-type RNA editing factor activities

Genes assigned to this bin (1):
- glyma.20g095400
